Glycerophospholipid metabolism in Enterococcus faecalis ERR2221313 (part 2 of 2)
Subsystem of AGORA2 Enterococcus faecalis ERR2221313, a genome-scale metabolic model of Enterococcus faecalis ERR2221313, version 2.01. It holds 151 reactions and 25 genes.

78. isopentadecanoyl-glycerol-3-phosphate O-acyltransferase, EC 2.3.1.15
   Glycerol 3-phosphate + proton + fa3coa,Iso-C15:0 CoA Isopentadecanoyl-CoA -> 1-isopentadecanoyl-sn-glycerol 3-phosphate (13-methyl-tetradecanoyl, iso-C15) + Coenzyme A  (cytosol)
   Genes: ERR2221313.contigs.RAST.CDS.1723 and ERR2221313.contigs.RAST.CDS.2089

79. isopentadecanoyl-1-acylglycerol-3-phosphate O-acyltransferase, EC 2.3.1.51
   1-isopentadecanoyl-sn-glycerol 3-phosphate (13-methyl-tetradecanoyl, iso-C15) + fa3coa,Iso-C15:0 CoA Isopentadecanoyl-CoA -> Coenzyme A + proton + 1,2-diisopentadecanoyl-sn-glycerol 3-phosphate (13-methyl-tetradecanoyl, iso-C15)  (cytosol)
   Genes: ERR2221313.contigs.RAST.CDS.1380

80. isopentadecanoyl-phosphatidate cytidylyltransferase, EC 2.7.7.41
   CTP + proton + 1,2-diisopentadecanoyl-sn-glycerol 3-phosphate (13-methyl-tetradecanoyl, iso-C15) -> CDP-1,2-diisopentadecanoylglycerol (13-methyl-tetradecanoyl, iso-C15) + Diphosphate  (cytosol)
   Genes: ERR2221313.contigs.RAST.CDS.1234

81. isopentadecanoyl-CDPdiacylglycerolsn-glycerol-3-phosphate 3-phosphatidyltransferase, EC 2.7.8.5
   CDP-1,2-diisopentadecanoylglycerol (13-methyl-tetradecanoyl, iso-C15) + Glycerol 3-phosphate -> CMP + proton + Phosphatidylglycerophosphate (13-methyltetradecanoyl, iso-C15)  (cytosol)
   Genes: ERR2221313.contigs.RAST.CDS.2125

82. isohexadecanoyl-glycerol-3-phosphate O-acyltransferase, EC 2.3.1.15
   Glycerol 3-phosphate + proton + fa6coa,Iso-C16:0 CoA Isohexadecanoyl-CoA -> 1-isohexadecanoyl-sn-glycerol 3-phosphate (14-methyl-pentadecanoyl, iso-C16) + Coenzyme A  (cytosol)
   Genes: ERR2221313.contigs.RAST.CDS.1723 and ERR2221313.contigs.RAST.CDS.2089

83. isohexadecanoyl-1-acylglycerol-3-phosphate O-acyltransferase, EC 2.3.1.51
   1-isohexadecanoyl-sn-glycerol 3-phosphate (14-methyl-pentadecanoyl, iso-C16) + fa6coa,Iso-C16:0 CoA Isohexadecanoyl-CoA -> Coenzyme A + proton + 1,2-diisohexadecanoyl-sn-glycerol 3-phosphate (14-methyl-pentadecanoyl, iso-C16)  (cytosol)
   Genes: ERR2221313.contigs.RAST.CDS.1380

84. isohexadecanoyl-phosphatidate cytidylyltransferase, EC 2.7.7.41
   CTP + proton + 1,2-diisohexadecanoyl-sn-glycerol 3-phosphate (14-methyl-pentadecanoyl, iso-C16) -> CDP-1,2-diisohexadecanoylglycerol (14-methyl-pentadecanoyl, iso-C16) + Diphosphate  (cytosol)
   Genes: ERR2221313.contigs.RAST.CDS.1234

85. isohexadecanoyl-CDPdiacylglycerolsn-glycerol-3-phosphate 3-phosphatidyltransferase, EC 2.7.8.5
   CDP-1,2-diisohexadecanoylglycerol (14-methyl-pentadecanoyl, iso-C16) + Glycerol 3-phosphate -> CMP + proton + Phosphatidylglycerophosphate (14-methylpentadecanoyl, iso-C16)  (cytosol)
   Genes: ERR2221313.contigs.RAST.CDS.2125

86. isoheptadecanoyl-glycerol-3-phosphate O-acyltransferase, EC 2.3.1.15
   Glycerol 3-phosphate + fa11coa, Iso-C17:0 CoA Isoheptadecanoyl-CoA -> 1-isoheptadecanoyl-sn-glycerol 3-phosphate (15-methyl-hexadecanoyl, iso-C17) + Coenzyme A  (cytosol)
   Genes: ERR2221313.contigs.RAST.CDS.1723 and ERR2221313.contigs.RAST.CDS.2089

87. isoheptadecanoyl-1-acylglycerol-3-phosphate O-acyltransferase, EC 2.3.1.51
   1-isoheptadecanoyl-sn-glycerol 3-phosphate (15-methyl-hexadecanoyl, iso-C17) + fa11coa, Iso-C17:0 CoA Isoheptadecanoyl-CoA -> Coenzyme A + 1,2-diisoheptadecanoyl-sn-glycerol 3-phosphate (15-methyl-hexadecanoyl, iso-C17)  (cytosol)
   Genes: ERR2221313.contigs.RAST.CDS.1380

88. isoheptadecanoyl-phosphatidate cytidylyltransferase, EC 2.7.7.41
   CTP + proton + 1,2-diisoheptadecanoyl-sn-glycerol 3-phosphate (15-methyl-hexadecanoyl, iso-C17) -> CDP-1,2-diisoheptadecanoylglycerol (15-methyl-hexadecanoyl, iso-C17) + Diphosphate  (cytosol)
   Genes: ERR2221313.contigs.RAST.CDS.1234

89. isoheptadecanoyl-CDPdiacylglycerolsn-glycerol-3-phosphate 3-phosphatidyltransferase, EC 2.7.8.5
   CDP-1,2-diisoheptadecanoylglycerol (15-methyl-hexadecanoyl, iso-C17) + Glycerol 3-phosphate -> CMP + proton + Phosphatidylglycerophosphate (15-methyl-hexadecanoyl, iso-C17)  (cytosol)
   Genes: ERR2221313.contigs.RAST.CDS.2125

90. isoheptadecanoyl-Phosphatidylglycerophosphate phosphohydrolase, EC 3.1.3.27
   Water + Phosphatidylglycerophosphate (15-methyl-hexadecanoyl, iso-C17) -> Phosphatidylglycerol (15-methyl-hexadecanoyl, iso-C17) + hydrogenphosphate  (cytosol)

91. isoheptadecanoyl-CDPdiacylglycerol-serine O-phosphatidyltransferase, EC 2.7.8.8
   CDP-1,2-diisoheptadecanoylglycerol (15-methyl-hexadecanoyl, iso-C17) + L-serine -> CMP + proton + Phosphatidylserine (15-methyl-hexadecanoyl, iso-C17)  (cytosol)

92. isoheptadecanoyl-phosphatidylserine decarboxylase, EC 4.1.1.65
   proton + Phosphatidylserine (15-methyl-hexadecanoyl, iso-C17) -> Carbon dioxide + Phosphatidylethanolamine (15-methyl-hexadecanoyl, iso-C17)  (cytosol)

93. glycerol-3-phosphate cytidylyltransferase, EC 2.7.7.39
   CTP + Glycerol 3-phosphate + proton -> CDPglycerol + Diphosphate  (cytosol)
   Genes: ERR2221313.contigs.RAST.CDS.1653

94. Glycerol-3-Phosphate Dehydrogenase (NAD), EC 1.1.1.94
   Glycerol 3-phosphate + Nicotinamide adenine dinucleotide <-> Dihydroxyacetone phosphate + proton + Nicotinamide adenine dinucleotide - reduced  (cytosol)
   Genes: ERR2221313.contigs.RAST.CDS.829

95. Alkaline Phosphatase, EC 3.1.3.1
   Dihydroxyacetone phosphate + Water -> glycerone + hydrogenphosphate  (cytosol)
   Genes: ERR2221313.contigs.RAST.CDS.594

96. glycerol-3-phosphate dehydrogenase (NADP), EC 1.1.1.94
   Glycerol 3-phosphate + Nicotinamide adenine dinucleotide phosphate -> Dihydroxyacetone phosphate + proton + Nicotinamide adenine dinucleotide phosphate - reduced  (cytosol)
   Genes: ERR2221313.contigs.RAST.CDS.829

97. glycerol 3 phosphate oxidase, EC 1.1.3.21
   Glycerol 3-phosphate + O2 -> Dihydroxyacetone phosphate + Hydrogen peroxide  (cytosol)
   Genes: ERR2221313.contigs.RAST.CDS.1484

98. Phosphatidylserine syntase (n-C18:0), EC 2.7.8.8
   CDP-1,2-dioctadecanoylglycerol + L-serine -> CMP + proton + phosphatidylserine (dioctadecanoyl, n-C18:0)  (cytosol)

99. Phosphatidylserine decarboxylase (n-C18:0), EC 4.1.1.65
   proton + phosphatidylserine (dioctadecanoyl, n-C18:0) -> Carbon dioxide + phosphatidylethanolamine (dioctadecanoyl, n-C18:0)  (cytosol)

100. apolipoprotein N acyl transferase, EC 2.3.1.-
   Acetyl-CoA + Water + 2,3,4,5-Tetrahydrodipicolinate <-> N Acetyl L 2 amino 6 oxopimelate + Coenzyme A  (cytosol)
   Genes: ERR2221313.contigs.RAST.CDS.2449

101. diacylglycerol kinase (n-C12:0), EC 2.7.1.107
   1,2-Diacyl-sn-glycerol (didodecanoyl, n-C12:0) + ATP -> ADP + proton + 1,2-didodecanoyl-sn-glycerol 3-phosphate  (cytosol)
   Genes: ERR2221313.contigs.RAST.CDS.2648

102. diacylglycerol kinase (n-C14:0), EC 2.7.1.107
   1,2-Diacyl-sn-glycerol (ditetradecanoyl, n-C14:0) + ATP -> ADP + proton + 1,2-ditetradecanoyl-sn-glycerol 3-phosphate  (cytosol)
   Genes: ERR2221313.contigs.RAST.CDS.2648

103. diacylglycerol kinase (n-C14:1), EC 2.7.1.107
   1,2-Diacyl-sn-glycerol (ditetradec-7-enoyl, n-C14:1) + ATP -> ADP + proton + 1,2-ditetradec-7-enoyl-sn-glycerol 3-phosphate  (cytosol)
   Genes: ERR2221313.contigs.RAST.CDS.2648

104. diacylglycerol kinase (n-C16:0), EC 2.7.1.107
   1,2-Diacyl-sn-glycerol (dihexadecanoyl, n-C16:0) + ATP -> ADP + proton + 1,2-dihexadecanoyl-sn-glycerol 3-phosphate  (cytosol)
   Genes: ERR2221313.contigs.RAST.CDS.2648

105. diacylglycerol kinase (n-C16:1), EC 2.7.1.107
   1,2-Diacyl-sn-glycerol (dihexadec-9-enoyl, n-C16:1) + ATP -> ADP + proton + 1,2-dihexadec-9-enoyl-sn-glycerol 3-phosphate  (cytosol)
   Genes: ERR2221313.contigs.RAST.CDS.2648

106. diacylglycerol kinase (n-C18:0), EC 2.7.1.107
   1,2-Diacyl-sn-glycerol (dioctadecanoyl, n-C18:0) + ATP -> ADP + proton + 1,2-dioctadecanoyl-sn-glycerol 3-phosphate  (cytosol)
   Genes: ERR2221313.contigs.RAST.CDS.2648

107. diacylglycerol kinase (n-C18:1), EC 2.7.1.107
   1,2-Diacyl-sn-glycerol (dioctadec-11-enoyl, n-C18:1) + ATP -> ADP + proton + 1,2-dioctadec-11-enoyl-sn-glycerol 3-phosphate  (cytosol)
   Genes: ERR2221313.contigs.RAST.CDS.2648

108. Glycerophosphodiester Phosphodiesterase (Glycerophosphocholine), EC 3.1.4.2, 3.1.4.46
   sn-Glycero-3-phosphocholine + Water -> Choline + Glycerol 3-phosphate + proton  (cytosol)
   Genes: ERR2221313.contigs.RAST.CDS.1644 or ERR2221313.contigs.RAST.CDS.333 or ERR2221313.contigs.RAST.CDS.1546 or ERR2221313.contigs.RAST.CDS.1463

109. anteisoheptadecanoyl-Diacylglycerol kinase, EC 2.7.1.107
   1,2-Dianteisoheptadecanoyl-sn-glycerol + ATP -> ADP + proton + 1,2-dianteisoheptadecanoyl-sn-glycerol 3-phosphate (14-methyl-hexadecanoyl, anteiso-C17)  (cytosol)
   Genes: ERR2221313.contigs.RAST.CDS.2648

110. anteisopentadecanoyl-Diacylglycerol kinase, EC 2.7.1.107
   1,2-Dianteisopentadecanoyl-sn-glycerol + ATP -> ADP + proton + 1,2-dianteisopentadecanoyl-sn-glycerol 3-phosphate (12-methyl-tetradecanoyl, anteiso-C15)  (cytosol)
   Genes: ERR2221313.contigs.RAST.CDS.2648

111. isoheptadecanoyl-Diacylglycerol kinase, EC 2.7.1.107
   1,2-Diisoheptadecanoyl-sn-glycerol + ATP -> ADP + proton + 1,2-diisoheptadecanoyl-sn-glycerol 3-phosphate (15-methyl-hexadecanoyl, iso-C17)  (cytosol)
   Genes: ERR2221313.contigs.RAST.CDS.2648

112. isohexadecanoyl-Diacylglycerol kinase, EC 2.7.1.107
   1,2-Diisohexadecanoyl-sn-glycerol + ATP -> ADP + proton + 1,2-diisohexadecanoyl-sn-glycerol 3-phosphate (14-methyl-pentadecanoyl, iso-C16)  (cytosol)
   Genes: ERR2221313.contigs.RAST.CDS.2648

113. isopentadecanoyl-Diacylglycerol kinase, EC 2.7.1.107
   1,2-Diisopentadecanoyl-sn-glycerol + ATP -> ADP + proton + 1,2-diisopentadecanoyl-sn-glycerol 3-phosphate (13-methyl-tetradecanoyl, iso-C15)  (cytosol)
   Genes: ERR2221313.contigs.RAST.CDS.2648

114. isotetradecanoyl-Diacylglycerol kinase, EC 2.7.1.107
   1,2-Diisotetradecanoyl-sn-glycerol + ATP -> ADP + proton + 1,2-diisotetradecanoyl-sn-glycerol 3-phosphate (12-methyl-tridecanoyl, iso-C14)  (cytosol)
   Genes: ERR2221313.contigs.RAST.CDS.2648

115. Lysophospholipase L1 (2-acylglycerophosphoethanolamine, n-C12:0), EC 3.1.1.5
   1-Acyl-sn-glycero-3-phosphoethanolamine (n-C12:0) + Water -> laurate + sn-Glycero-3-phosphoethanolamine + proton  (cytosol)
   Genes: ERR2221313.contigs.RAST.CDS.1980 or ERR2221313.contigs.RAST.CDS.32

116. Glycerophosphodiester phosphodiesterase (Glycerophosphoethanolamine), EC 3.1.4.46
   sn-Glycero-3-phosphoethanolamine + Water -> Ethanolamine + Glycerol 3-phosphate + proton  (cytosol)
   Genes: ERR2221313.contigs.RAST.CDS.1644 or ERR2221313.contigs.RAST.CDS.333 or ERR2221313.contigs.RAST.CDS.1463 or ERR2221313.contigs.RAST.CDS.1546

117. Lysophospholipase L1 (2-acylglycerophosphoethanolamine, n-C14:0), EC 3.1.1.5
   1-Acyl-sn-glycero-3-phosphoethanolamine (n-C14:0) + Water -> sn-Glycero-3-phosphoethanolamine + proton + tetradecanoate (n-C14:0)  (cytosol)
   Genes: ERR2221313.contigs.RAST.CDS.32 or ERR2221313.contigs.RAST.CDS.1980

118. Lysophospholipase L1 (2-acylglycerophosphoethanolamine, n-C14:1), EC 3.1.1.5
   1-Acyl-sn-glycero-3-phosphoethanolamine (n-C14:1) + Water -> sn-Glycero-3-phosphoethanolamine + proton + tetradecenoate (n-C14:1)  (cytosol)
   Genes: ERR2221313.contigs.RAST.CDS.32 or ERR2221313.contigs.RAST.CDS.1980

119. Lysophospholipase L1 (2-acylglycerophosphoethanolamine, n-C16:0), EC 3.1.1.5
   1-Acyl-sn-glycero-3-phosphoethanolamine (n-C16:0) + Water -> sn-Glycero-3-phosphoethanolamine + proton + Hexadecanoate (n-C16:0)  (cytosol)
   Genes: ERR2221313.contigs.RAST.CDS.32 or ERR2221313.contigs.RAST.CDS.1980

120. Lysophospholipase L1 (2-acylglycerophosphoethanolamine, n-C16:1), EC 3.1.1.5
   1-Acyl-sn-glycero-3-phosphoethanolamine (n-C16:1) + Water -> sn-Glycero-3-phosphoethanolamine + proton + Hexadecenoate (n-C16:1)  (cytosol)
   Genes: ERR2221313.contigs.RAST.CDS.32 or ERR2221313.contigs.RAST.CDS.1980

121. Lysophospholipase L1 (2-acylglycerophosphoethanolamine, n-C18:0), EC 3.1.1.5
   1-Acyl-sn-glycero-3-phosphoethanolamine (n-C18:0) + Water -> sn-Glycero-3-phosphoethanolamine + proton + octadecanoate (n-C18:0)  (cytosol)
   Genes: ERR2221313.contigs.RAST.CDS.1980 or ERR2221313.contigs.RAST.CDS.32

122. Lysophospholipase L1 (2-acylglycerophosphoethanolamine, n-C18:1), EC 3.1.1.5
   1-Acyl-sn-glycero-3-phosphoethanolamine (n-C18:1) + Water -> sn-Glycero-3-phosphoethanolamine + proton + octadecenoate (n-C18:1)  (cytosol)
   Genes: ERR2221313.contigs.RAST.CDS.32 or ERR2221313.contigs.RAST.CDS.1980

123. Lysophospholipase L1 (2-acylglycerophosphoglycerol, n-C12:0), EC 3.1.1.5
   1-Acyl-sn-glycero-3-phosphoglycerol (n-C12:0) + Water -> laurate + Glycerophosphoglycerol + proton  (cytosol)
   Genes: ERR2221313.contigs.RAST.CDS.32 or ERR2221313.contigs.RAST.CDS.1980

124. Glycerophosphodiester phosphodiesterase (Glycerophosphoglycerol), EC 3.1.4.46
   Glycerophosphoglycerol + Water -> Glycerol 3-phosphate + Glycerol + proton  (cytosol)
   Genes: ERR2221313.contigs.RAST.CDS.333 or ERR2221313.contigs.RAST.CDS.1644 or ERR2221313.contigs.RAST.CDS.1463 or ERR2221313.contigs.RAST.CDS.1546

125. Lysophospholipase L1 (2-acylglycerophosphoglycerol, n-C14:0), EC 3.1.1.5
   1-Acyl-sn-glycero-3-phosphoglycerol (n-C14:0) + Water -> Glycerophosphoglycerol + proton + tetradecanoate (n-C14:0)  (cytosol)
   Genes: ERR2221313.contigs.RAST.CDS.32 or ERR2221313.contigs.RAST.CDS.1980

126. Lysophospholipase L1 (2-acylglycerophosphoglycerol, n-C14:1), EC 3.1.1.5
   1-Acyl-sn-glycero-3-phosphoglycerol (n-C14:1) + Water -> Glycerophosphoglycerol + proton + tetradecenoate (n-C14:1)  (cytosol)
   Genes: ERR2221313.contigs.RAST.CDS.32 or ERR2221313.contigs.RAST.CDS.1980

127. Lysophospholipase L1 (2-acylglycerophosphoglycerol, n-C16:0), EC 3.1.1.5
   1-Acyl-sn-glycero-3-phosphoglycerol (n-C16:0) + Water -> Glycerophosphoglycerol + proton + Hexadecanoate (n-C16:0)  (cytosol)
   Genes: ERR2221313.contigs.RAST.CDS.32 or ERR2221313.contigs.RAST.CDS.1980

128. Lysophospholipase L1 (2-acylglycerophosphoglycerol, n-C16:1), EC 3.1.1.5
   1-Acyl-sn-glycero-3-phosphoglycerol (n-C16:1) + Water -> Glycerophosphoglycerol + proton + Hexadecenoate (n-C16:1)  (cytosol)
   Genes: ERR2221313.contigs.RAST.CDS.1980 or ERR2221313.contigs.RAST.CDS.32

129. Lysophospholipase L1 (2-acylglycerophosphoglycerol, n-C18:0), EC 3.1.1.5
   1-Acyl-sn-glycero-3-phosphoglycerol (n-C18:0) + Water -> Glycerophosphoglycerol + proton + octadecanoate (n-C18:0)  (cytosol)
   Genes: ERR2221313.contigs.RAST.CDS.32 or ERR2221313.contigs.RAST.CDS.1980

130. Lysophospholipase L1 (2-acylglycerophosphoglycerol, n-C18:1), EC 3.1.1.5
   1-Acyl-sn-glycero-3-phosphoglycerol (n-C18:1) + Water -> Glycerophosphoglycerol + proton + octadecenoate (n-C18:1)  (cytosol)
   Genes: ERR2221313.contigs.RAST.CDS.1980 or ERR2221313.contigs.RAST.CDS.32

131. Lysophospholipase L2 (2-acylglycerophosphotidate, n-C12:0), EC 3.1.1.5
   2-dodecanoyl-sn-glycerol 3-phosphate + Water -> laurate + Glycerol 3-phosphate + 2 proton  (cytosol)
   Genes: ERR2221313.contigs.RAST.CDS.32 or ERR2221313.contigs.RAST.CDS.1980

132. Lysophospholipase L2 (2-acylglycerophosphotidate, n-C14:0), EC 3.1.1.5
   2-tetradecanoyl-sn-glycerol 3-phosphate + Water -> Glycerol 3-phosphate + 2 proton + tetradecanoate (n-C14:0)  (cytosol)
   Genes: ERR2221313.contigs.RAST.CDS.1980 or ERR2221313.contigs.RAST.CDS.32

133. Lysophospholipase L2 (2-acylglycerophosphotidate, n-C14:1), EC 3.1.1.5
   2-tetradec-7-enoyl-sn-glycerol 3-phosphate + Water -> Glycerol 3-phosphate + 2 proton + tetradecenoate (n-C14:1)  (cytosol)
   Genes: ERR2221313.contigs.RAST.CDS.1980 or ERR2221313.contigs.RAST.CDS.32

134. Lysophospholipase L2 (2-acylglycerophosphotidate, n-C16:0), EC 3.1.1.5
   2-hexadecanoyl-sn-glycerol 3-phosphate + Water -> Glycerol 3-phosphate + 2 proton + Hexadecanoate (n-C16:0)  (cytosol)
   Genes: ERR2221313.contigs.RAST.CDS.1980 or ERR2221313.contigs.RAST.CDS.32

135. Lysophospholipase L2 (2-acylglycerophosphotidate, n-C16:1), EC 3.1.1.5
   2-hexadec-9-enoyl-sn-glycerol 3-phosphate + Water -> Glycerol 3-phosphate + 2 proton + Hexadecenoate (n-C16:1)  (cytosol)
   Genes: ERR2221313.contigs.RAST.CDS.32 or ERR2221313.contigs.RAST.CDS.1980

136. Lysophospholipase L2 (2-acylglycerophosphotidate, n-C18:0), EC 3.1.1.5
   2-octadecanoyl-sn-glycerol 3-phosphate + Water -> Glycerol 3-phosphate + 2 proton + octadecanoate (n-C18:0)  (cytosol)
   Genes: ERR2221313.contigs.RAST.CDS.32 or ERR2221313.contigs.RAST.CDS.1980

137. Lysophospholipase L2 (2-acylglycerophosphotidate, n-C18:1), EC 3.1.1.5
   2-octadec-11-enoyl-sn-glycerol 3-phosphate + Water -> Glycerol 3-phosphate + 2 proton + octadecenoate (n-C18:1)  (cytosol)
   Genes: ERR2221313.contigs.RAST.CDS.1980 or ERR2221313.contigs.RAST.CDS.32

138. Lysophospholipase L2 (2-acylglycerophosphoethanolamine, n-C12:0), EC 3.1.1.5
   2-Acyl-sn-glycero-3-phosphoethanolamine (n-C12:0) + Water -> laurate + sn-Glycero-3-phosphoethanolamine + proton  (cytosol)
   Genes: ERR2221313.contigs.RAST.CDS.1980 or ERR2221313.contigs.RAST.CDS.32

139. Lysophospholipase L2 (2-acylglycerophosphoethanolamine, n-C14:0), EC 3.1.1.5
   2-Acyl-sn-glycero-3-phosphoethanolamine (n-C14:0) + Water -> sn-Glycero-3-phosphoethanolamine + proton + tetradecanoate (n-C14:0)  (cytosol)
   Genes: ERR2221313.contigs.RAST.CDS.32 or ERR2221313.contigs.RAST.CDS.1980

140. Lysophospholipase L2 (2-acylglycerophosphoethanolamine, n-C14:1), EC 3.1.1.5
   2-Acyl-sn-glycero-3-phosphoethanolamine (n-C14:1) + Water -> sn-Glycero-3-phosphoethanolamine + proton + tetradecenoate (n-C14:1)  (cytosol)
   Genes: ERR2221313.contigs.RAST.CDS.32 or ERR2221313.contigs.RAST.CDS.1980

141. Lysophospholipase L2 (2-acylglycerophosphoethanolamine, n-C16:0), EC 3.1.1.5
   2-Acyl-sn-glycero-3-phosphoethanolamine (n-C16:0) + Water -> sn-Glycero-3-phosphoethanolamine + proton + Hexadecanoate (n-C16:0)  (cytosol)
   Genes: ERR2221313.contigs.RAST.CDS.32 or ERR2221313.contigs.RAST.CDS.1980

142. Lysophospholipase L2 (2-acylglycerophosphoethanolamine, n-C16:1), EC 3.1.1.5
   2-Acyl-sn-glycero-3-phosphoethanolamine (n-C16:1) + Water -> sn-Glycero-3-phosphoethanolamine + proton + Hexadecenoate (n-C16:1)  (cytosol)
   Genes: ERR2221313.contigs.RAST.CDS.32 or ERR2221313.contigs.RAST.CDS.1980

143. Lysophospholipase L2 (2-acylglycerophosphoethanolamine, n-C18:0), EC 3.1.1.5
   2-Acyl-sn-glycero-3-phosphoethanolamine (n-C18:0) + Water -> sn-Glycero-3-phosphoethanolamine + proton + octadecanoate (n-C18:0)  (cytosol)
   Genes: ERR2221313.contigs.RAST.CDS.32 or ERR2221313.contigs.RAST.CDS.1980

144. Lysophospholipase L2 (2-acylglycerophosphoethanolamine, n-C18:1), EC 3.1.1.5
   2-Acyl-sn-glycero-3-phosphoethanolamine (n-C18:1) + Water -> sn-Glycero-3-phosphoethanolamine + proton + octadecenoate (n-C18:1)  (cytosol)
   Genes: ERR2221313.contigs.RAST.CDS.1980 or ERR2221313.contigs.RAST.CDS.32

145. Lysophospholipase L2 (2-acylglycerophosphoglycerol, n-C12:0), EC 3.1.1.5
   2-Acyl-sn-glycero-3-phosphoglycerol (n-C12:0) + Water -> laurate + Glycerophosphoglycerol + proton  (cytosol)
   Genes: ERR2221313.contigs.RAST.CDS.1980 or ERR2221313.contigs.RAST.CDS.32

146. Lysophospholipase L2 (2-acylglycerophosphoglycerol, n-C14:0), EC 3.1.1.5
   2-Acyl-sn-glycero-3-phosphoglycerol (n-C14:0) + Water -> Glycerophosphoglycerol + proton + tetradecanoate (n-C14:0)  (cytosol)
   Genes: ERR2221313.contigs.RAST.CDS.1980 or ERR2221313.contigs.RAST.CDS.32

147. Lysophospholipase L2 (2-acylglycerophosphoglycerol, n-C14:1), EC 3.1.1.5
   2-Acyl-sn-glycero-3-phosphoglycerol (n-C14:1) + Water -> Glycerophosphoglycerol + proton + tetradecenoate (n-C14:1)  (cytosol)
   Genes: ERR2221313.contigs.RAST.CDS.32 or ERR2221313.contigs.RAST.CDS.1980

148. Lysophospholipase L2 (2-acylglycerophosphoglycerol, n-C16:0), EC 3.1.1.5
   2-Acyl-sn-glycero-3-phosphoglycerol (n-C16:0) + Water -> Glycerophosphoglycerol + proton + Hexadecanoate (n-C16:0)  (cytosol)
   Genes: ERR2221313.contigs.RAST.CDS.32 or ERR2221313.contigs.RAST.CDS.1980

149. Lysophospholipase L2 (2-acylglycerophosphoglycerol, n-C16:1), EC 3.1.1.5
   2-Acyl-sn-glycero-3-phosphoglycerol (n-C16:1) + Water -> Glycerophosphoglycerol + proton + Hexadecenoate (n-C16:1)  (cytosol)
   Genes: ERR2221313.contigs.RAST.CDS.1980 or ERR2221313.contigs.RAST.CDS.32

150. Lysophospholipase L2 (2-acylglycerophosphoglycerol, n-C18:0), EC 3.1.1.5
   2-Acyl-sn-glycero-3-phosphoglycerol (n-C18:0) + Water -> Glycerophosphoglycerol + proton + octadecanoate (n-C18:0)  (cytosol)
   Genes: ERR2221313.contigs.RAST.CDS.1980 or ERR2221313.contigs.RAST.CDS.32

151. Lysophospholipase L2 (2-acylglycerophosphoglycerol, n-C18:1), EC 3.1.1.5
   2-Acyl-sn-glycero-3-phosphoglycerol (n-C18:1) + Water -> Glycerophosphoglycerol + proton + octadecenoate (n-C18:1)  (cytosol)
   Genes: ERR2221313.contigs.RAST.CDS.1980 or ERR2221313.contigs.RAST.CDS.32